Organism: Elaeis guineensis
Source: MapMan bin assignment (PLAZA 5.0)

Genes assigned to this bin (1):
- p5.00_sc00002_p0043

MapMan bin: RNA biosynthesis > organelle machinery > RNA polymerase activities > plastid-encoded RNA polymerase (PEP) complex > regulatory co-factor components > component TAC18
Identifier: 15.6.1.2.3.8
Parent bin: RNA biosynthesis > organelle machinery > RNA polymerase activities > plastid-encoded RNA polymerase (PEP) complex > regulatory co-factor components
